# Protein biosynthesis > organelle machinery > plastidial ribosome > small ribosomal subunit proteome > component psRPS16

Organism: Triticum aestivum
Source: MapMan bin assignment (PLAZA 5.0)

Genes assigned to this bin (3):
- TraesCS7B03G0244100
- TraesCS5D03G0020800
- TraesCS2A03G0562200

Identifier: 17.7.2.2.16
Parent bin: Protein biosynthesis > organelle machinery > plastidial ribosome > small ribosomal subunit proteome
